A KEGG organism pathway
Organism: Heyndrickxia oleronia (Prokaryotes > Bacteria > Bacilli > Heyndrickxia)
Genes are placed on KEGG's reference pathway by orthology. The organism may not use every step.

Reaction sequence 1
1) Acetyl-CoA <=> Acetyl phosphate. Acetyl-CoA + Orthophosphate <=> CoA + Acetyl phosphate (R00230, EC 2.3.1.8). Catalysed by phosphate acetyltransferase: pta (I5818_24745).
2) Acetyl phosphate <=> Acetate. ATP + Acetate <=> ADP + Acetyl phosphate (R00315, EC 2.7.2.1). Catalysed by acetate kinase: I5818_08155.

Further reactions
  L-Glutamate => 2-Oxoglutarate. L-Glutamate + NAD+ + H2O <=> 2-Oxoglutarate + Ammonia + NADH + H+ (R00243, EC 1.4.1.2). Catalysed by glutamate dehydrogenase: I5818_07385, I5818_10250.
  Taurine => 5-L-Glutamyl-taurine. (5-L-Glutamyl)-peptide + Taurine <=> Peptide + 5-L-Glutamyl-taurine (R01687, EC 2.3.2.2). Catalysed by gamma-glutamyltranspeptidase / glutathione hydrolase: I5818_06280.
  Taurine + Pyruvate <=> Sulfoacetaldehyde + L-Alanine (R05652, EC 2.6.1.77). Catalysed by taurine-pyruvate aminotransferase: I5818_13050.
  L-Alanine <=> Pyruvate. L-Alanine + NAD+ + H2O <=> Pyruvate + Ammonia + NADH + H+ (R00396, EC 1.4.1.1). Catalysed by alanine dehydrogenase: ald (I5818_21235).

This pathway is Taurine and hypotaurine metabolism - Heyndrickxia oleronia.
KEGG pathway bou00430
Class: Metabolism > Metabolism of other amino acids

Modules complete in this genome
  Phosphate acetyltransferase-acetate kinase pathway, acetyl-CoA => acetate (M00579)
